AGORA2 Enterococcus flavescens ERR2221217: Ubiquinone and other terpenoid-quinone biosynthesis
Organism: Enterococcus flavescens ERR2221217
14 reactions and 6 genes.

- chorismate <-> Isochorismate in the cytosol. isochorismate synthase (EC 5.4.99.6), encoded by ERR2221217.contigs.RAST.CDS.1187 or ERR2221217.contigs.RAST.CDS.1187. MetaNetX MNXR3070.
- 2-Oxoglutarate + proton + Isochorismate -> 2-Succinyl-5-enolpyruvyl-6-hydroxy-3-cyclohexene-1-carboxylate + Carbon dioxide in the cytosol. 2-succinyl-5-enolpyruvyl-6-hydroxy-3-cyclohexene-1-carboxylic-acid synthase (EC 2.2.1.9), encoded by ERR2221217.contigs.RAST.CDS.1186. MetaNetX MNXR57284.
- 2-Succinyl-5-enolpyruvyl-6-hydroxy-3-cyclohexene-1-carboxylate -> 2-Succinyl-6-hydroxy-2,4-cyclohexadiene-1-carboxylate + Pyruvate in the cytosol. 2-succinyl-6-hydroxy-2,4-cyclohexadiene-1-carboxylate synthase (EC 4.2.99.20), encoded by ERR2221217.contigs.RAST.CDS.1185. MetaNetX MNXR57288.
- 2-Succinyl-6-hydroxy-2,4-cyclohexadiene-1-carboxylate -> Water + o-Succinylbenzoate in the cytosol. O-succinylbenzoate-CoA synthase (EC 4.2.1.-), encoded by ERR2221217.contigs.RAST.CDS.1184. MetaNetX MNXR4945.
- ATP + Coenzyme A + o-Succinylbenzoate -> AMP + Diphosphate + O-Succinylbenzoyl-CoA in the cytosol. o-succinylbenzoate-CoA ligase (EC 6.2.1.26), encoded by ERR2221217.contigs.RAST.CDS.1188. MetaNetX MNXR4944.
- proton + O-Succinylbenzoyl-CoA -> 1,4-Dihydroxy-2-naphthoyl-CoA + Water in the cytosol. 1,4-dihydroxy-2-naphthoyl-CoA synthase, encoded by ERR2221217.contigs.RAST.CDS.1189.
- O-Succinylbenzoyl-CoA -> Coenzyme A + 1,4-Dihydroxy-2-naphthoate in the cytosol. naphthoate synthase (EC 4.1.3.36), encoded by ERR2221217.contigs.RAST.CDS.1189. MetaNetX MNXR3857.
- 1,4-Dihydroxy-2-naphthoate + proton + all-trans-Octaprenyl diphosphate -> 2-Demethylmenaquinol 8 + Carbon dioxide + Diphosphate in the cytosol. 1,4-dihydroxy-2-naphthoate octaprenyltransferase (EC 2.5.1.74), no gene assigned. MetaNetX MNXR55224.
- 2-Demethylmenaquinol 8 + S-Adenosyl-L-methionine -> S-Adenosyl-L-homocysteine + proton + Menaquinol 8 in the cytosol. S-adenosylmethione:2-demthylmenaquinole methyltransferase (menaquinone 8) (EC 2.1.1.163), no gene assigned. MetaNetX MNXR710.
- 2-Octaprenyl-6-methoxyphenol + 2 ATP + 3 Water + Nicotinamide adenine dinucleotide -> 2-Octaprenyl-6-methoxy-1,4-benzoquinol + 2 ADP + 3 proton + Nicotinamide adenine dinucleotide - reduced + 2 hydrogenphosphate in the cytosol. 2-octaprenyl-6-methoxyphenol hydroxylase (anaerobic) (EC 1.14.13.-), no gene assigned.
- 2-Octaprenyl-6-methoxy-1,4-benzoquinol + S-Adenosyl-L-methionine -> 2-Octaprenyl-3-methyl-6-methoxy- 1,4-benzoquinol + S-Adenosyl-L-homocysteine + proton in the cytosol. 2-Octaprenyl-6-methoxy-benzoquinol methylase (EC 2.1.1.201), no gene assigned. MetaNetX MNXR69584.
- 2-Octaprenyl-3-methyl-6-methoxy- 1,4-benzoquinol + 2 ATP + 3 Water + Nicotinamide adenine dinucleotide -> 2-Octaprenyl-3-methyl-5-hydroxy-6-methoxy-1,4-benzoquinol + 2 ADP + 3 proton + Nicotinamide adenine dinucleotide - reduced + 2 hydrogenphosphate in the cytosol. 2-Octaprenyl-3-methyl-6-methoxy-1,4-benzoquinol hydroxylase (anaerobic) (EC 1.14.13.-), no gene assigned. MetaNetX MNXR69587.
- 2-Octaprenyl-3-methyl-5-hydroxy-6-methoxy-1,4-benzoquinol + S-Adenosyl-L-methionine -> S-Adenosyl-L-homocysteine + proton + Ubiquinol-8 in the cytosol. 3-Dimethylubiquinonol 3-methyltransferase (EC 2.1.1.64), no gene assigned. MetaNetX MNXR1632.
- 2-Octaprenylphenol + 2 ATP + 3 Water + Nicotinamide adenine dinucleotide -> 2-Octaprenyl-6-hydroxyphenol + 2 ADP + 3 proton + Nicotinamide adenine dinucleotide - reduced + 2 hydrogenphosphate in the cytosol. 2-Octaprenylphenol hydroxylase (anaerobic), no gene assigned. MetaNetX MNXR3981.